Organism: Zea mays CML69
Source: MaizeGDB_E2P2_CML69 E2P2 pathway table (computationally predicted pathway/genome database)

Reactions in order:
1. GTP + H2O => H+ + formate + 7,8-dihydroneopterin 3'-triphosphate (EC 3.5.4.16)
   enzyme: GTP cyclohydrolase I, encoded by Zm00020ab068120, Zm00020ab440430
2. 7,8-dihydroneopterin 3'-triphosphate + H2O => H+ + 7,8-dihydroneopterin 3'-phosphate + diphosphate (EC 3.6.1.67)
   no enzyme is linked to this step in the database
3. 7,8-dihydroneopterin 3'-phosphate + H2O => D-erythro-7,8-dihydroneopterin + phosphate (EC 3.6.1)
   no enzyme is linked to this step in the database
4. D-erythro-7,8-dihydroneopterin => glycolaldehyde + 6-(hydroxymethyl)-7,8-dihydropterin (EC 4.1.2.25)
   enzyme: dihydroneopterin aldolase, encoded by Zm00020ab040030, Zm00020ab040120
5. 6-(hydroxymethyl)-7,8-dihydropterin + ATP => H+ + (7,8-dihydropterin-6-yl)methyl diphosphate + AMP (EC 2.7.6.3)
   enzyme: 2-amino-4-hydroxy-6-hydroxymethyldihydropteridine diphosphokinase, encoded by Zm00020ab324560
6. chorismate + L-glutamine => 4-amino-4-deoxychorismate + L-glutamate (EC 2.6.1.85)
   enzyme: aminodeoxychorismate synthase, encoded by Zm00020ab277230
7. 4-amino-4-deoxychorismate => H+ + 4-aminobenzoate + pyruvate (EC 4.1.3.38)
   enzyme: aminodeoxychorismate lyase, encoded by Zm00020ab119530, Zm00020ab197410, Zm00020ab240690
8. (7,8-dihydropterin-6-yl)methyl diphosphate + 4-aminobenzoate => 7,8-dihydropteroate + diphosphate (EC 2.5.1.15)
   enzyme: dihydropteroate synthase, encoded by Zm00020ab324560
   follows step 5
9. L-glutamate + 7,8-dihydropteroate + ATP => H+ + 7,8-dihydrofolate monoglutamate + phosphate + ADP (EC 6.3.2.12)
   enzyme: dihydrofolate synthase, encoded by Zm00020ab138600, Zm00020ab416320
10. a 7,8-dihydrofolate + NADPH + H+ => a tetrahydrofolate + NADP+ (EC 1.5.1.3)
   enzyme: dihydrofolate reductase, encoded by Zm00020ab027190, Zm00020ab082280, Zm00020ab112340, Zm00020ab113430, Zm00020ab171430, Zm00020ab181820, Zm00020ab335540
11. a tetrahydrofolate + L-glutamate + ATP => a tetrahydrofolate + ADP + phosphate (EC 6.3.2.17)
   enzyme: tetrahydrofolate synthase, encoded by Zm00020ab044970, Zm00020ab410170
12. 5,6,7,8-tetrahydrofolate + L-glutamate + ATP => 2 H+ + THF-L-glutamate + ADP + phosphate (EC 6.3.2.17)
   enzyme: tetrahydrofolate synthase, encoded by Zm00020ab044970, Zm00020ab410170
   follows step 10
13. UDP-α-D-glucose + 4-aminobenzoate => p-aminobenzoate-β-D-glucopyranosyl ester + UDP
   no enzyme is linked to this step in the database
   follows step 7
14. a 5,10-methenyltetrahydrofolate + H2O <=> an N10-formyltetrahydrofolate + H+ (EC 3.5.4.9)
   enzyme: methenyltetrahydrofolate cyclohydrolase, encoded by Zm00020ab098950, Zm00020ab211250, Zm00020ab359330
15. an N10-formyltetrahydrofolate + ADP + phosphate <=> a tetrahydrofolate + ATP + formate (EC 6.3.4.3)
   enzyme: formate--tetrahydrofolate ligase, encoded by Zm00020ab319260

Genes (24): Zm00020ab068120, Zm00020ab440430, Zm00020ab040030, Zm00020ab040120, Zm00020ab324560, Zm00020ab277230, Zm00020ab119530, Zm00020ab197410, Zm00020ab240690, Zm00020ab138600, Zm00020ab416320, Zm00020ab027190, Zm00020ab082280, Zm00020ab112340, Zm00020ab113430, Zm00020ab171430, Zm00020ab181820, Zm00020ab335540, Zm00020ab044970, Zm00020ab410170, Zm00020ab098950, Zm00020ab211250, Zm00020ab359330, Zm00020ab319260

Pathway name: tetrahydrofolate biosynthesis II

Identifier: PWY-3742
Pathway class: Folate Biosynthesis
Evidence in the reference record: computational

Summary (from the reference record of this pathway):
General information: Tetrahydrofolate (vitamin B9) and its derivatives, commonly termed folates, are vital cofactors for enzymes mediating one-carbon-transfer reactions [PMID 9190084] [PMID 10785666]. Folates are involved in a wide range of key metabolic functions including the biosynthesis of methionine, purines, thymidylate and panthotenate. In plants folates are also involved in photorespiration, amino acid metabolism and chloroplastic protein biosynthesis [PMID 11960743] [PMID 12644692]. The fluxes through C1 pathways mediated by folates are especially high for methylated compounds such as the secondary metabolites lignin, alkaloids and betaines and for primary metabolites such as choline, pectine and chlorophyll [PMID 11337394]. Although the biosynthetic steps in microbial folate biosynthesis essentially mirror the plant variant several differences are noteworthy. In contrast to the bacteria pathway (superpathway of tetrahydrofolate biosynthesis and salvage) which predominantly takes place in the cytosol, the plant variant of tetrahydrofolate biosynthesis is split between three subcellular compartments [PMID 11960743]. Several plant enzymes involved in the tetrahydrofolate biosynthesis differ from their microbial counterparts with regard to functionality, regulation and composition [PMID 9190084] [PMID 14745019] [PMID 15500462]. Plants prefer the polyglutamylated forms of folates (compare folate polyglutamylation, folate polyglutamylation II) since the turnover rate of those compounds is markedly increased [PMID 9190084] and meets the high demands for folates as observed in plants [PMID 11960743]. In addition the conjugated forms of folate facilitate the retention of the vitamin within the cell and its subcellular compartments [PMID 1916088]. Bacteria, fungi, and plants synthesize folates de novo, but humans are unable to synthesize folate and need a dietary supply. Lack of folate is the most serious vitamin deficiency decease for humans and results in reduced DNA synthesis and cell division rate. Folates are, to a varying degree, all unstable, due to the oxidative cleavage into pteridine and pPABA glutamate moieties which is additionally promoted by light. The high demand for folate in fundamental metabolic processes and their chemical susceptibility to oxygen and light may be part of the difficulties to prevent folate deficiency even in highly developed countries and has aroused intensive research to genetically engineer the folate biosynthetic pathway. Special information: Folates are tripartite molecules and are made up of pterin, p-aminobenzoate (pABA) and glutamate moieties. In plants the pterin moiety is formed from GTP in the cytosol, which couples to pABA (synthesized in plastids) in mitochondria followed by subsequent glutamylation and reduction steps which may take place in cytosol, mitochondria and plastids [PMID 11960743] [PMID 11752472]. The one-carbon units are either attached to the N-5 of the pterin moiety, to the N-10 of the pAPA moiety or are brigded in between those two (e.g. 5,10-methenyl or methylene-THF). Increased efforts in research to unravel the plant folate biosynthesis have recently resulted in the cloning of the missing plant enzymes - aminodeoxychorismate synthase (ADCS) [PMID 14745019], aminodeoxychorismate lyase (ADC lyase) [PMID 15500462] and dihydroneopterin aldolase (DHN aldolase) [PMID 15107504] [PMID 15165863]completing the enzymatic steps in folate biosynthesis. In the pABA branch a reaction unique to plants has been identified, which reversibly converts pABA to its glucose ester by a cytosolic glucosyltransferase. It has been shown that most of the pAPA in plants exists as glucose ester. Although the physiological function of this reaction remains to be elucidated the glucose ester was proposed to be involved in storage and transportation processes of pAPA [PMID 12668665]. The complete set of folate enzymes is only present in mitochondria. However, the recent discovery that folylpolyglutamate synthases are present in cytosol, mitochondria and plastids with each of them encoded by a different gene in Arabidopsis thaliana [PMID 11752472] points to the fact that at least parts of the pathway can be carried out independently in those compartments. Interestingly, the enzyme hydrolyzing the polyglutamylated folates (γ-glutamyl hydrolase) has been found to be an extracellular enzyme in plants [PMID 8912628]. Consequently, the transport and exact conversion of folates and their derivatives within the different cell compartments and their regulation pattern remains to be clarified before successfully attempting the endeavor to genetically engineer this pathway.
